Organism: Suillus luteus UH-Slu-Lm8-n1. Proteins placed by automatic annotation (unreviewed entries).

Sub-pathway: L-homoserine from L-aspartate
Step 2 of 3: aspartate-semialdehyde dehydrogenase (EC 1.2.1.11). Genes: CY34DRAFT_807571 (A0A0D0B8M7)
  L-aspartate 4-semialdehyde + phosphate + NADP(+) = 4-phospho-L-aspartate + NADPH + H(+) [RHEA:24284]
Step 3 of 3: homoserine dehydrogenase (EC 1.1.1.3). Genes: CY34DRAFT_76624 (A0A0D0BJR1)
  L-homoserine + NADP(+) = L-aspartate 4-semialdehyde + NADPH + H(+) [RHEA:15761]

Not placed at a step:
Other members. Genes: CY34DRAFT_804846 (A0A0D0B825)

Pathway: L-methionine biosynthesis via de novo pathway (amino-acid biosynthesis) in Suillus luteus UH-Slu-Lm8-n1.
